# beta-Lactam resistance - Metabacillus sediminis
KEGG pathway msee01501
Organism: Metabacillus sediminis (Prokaryotes > Bacteria > Bacilli > Metabacillus)
Genes are placed on KEGG's reference pathway by orthology. The organism may not use every step.
Only part of this genome's gene assignments is listed here.
Class: Human Diseases > Drug resistance: antimicrobial

[Interactions and regulation (reference wiring, genes placed by orthology)]
- blaOXA inhibits beta-Lactam antibiotics.
- beta-Lactam antibiotics inhibits WCV65_11970 [mrcA].
- beta-Lactam antibiotics indirectly activates opp3b/opp3C.
- bla inhibits beta-Lactam antibiotics.

[Genes]
- WCV65_11970: PBP1A family penicillin-binding protein [K05366; EC 2.4.99.28, 3.4.16.4]
- opp3b (WCV65_06705): oligopeptide transport system permease protein [K15581]
- opp3C (WCV65_06710): oligopeptide transport system permease protein [K15582]
- bla (WCV65_04170): beta-lactamase class A [K17836; EC 3.5.2.6]
- blaOXA (WCV65_01110): beta-lactamase class D [K17838; EC 3.5.2.6]
